# Terpenoid backbone biosynthesis - Phoenix dactylifera (date palm)
KEGG pathway pda00900
Organism: Phoenix dactylifera (date palm) (Eukaryotes > Plants > Monocots > Palm family)
Projected from a reference pathway through KEGG orthologs, so not all of it need apply to this organism.
Class: Metabolism > Metabolism of terpenoids and polyketides

Terpenoids, also known as isoprenoids, are a large class of natural products consisting of isoprene (C5) units. There are two biosynthetic pathways, the mevalonate pathway and the non-mevalonate pathway or the MEP/DOXP pathway, for the terpenoid building blocks: isopentenyl diphosphate (IPP) and dimethylallyl diphosphate (DMAPP). The action of prenyltransferases then generates higher-order building blocks: geranyl diphosphate (GPP), farsenyl diphosphate (FPP), and geranylgeranyl diphosphate (GGPP), which are the precursors of monoterpenoids (C10), sesquiterpenoids (C15), and diterpenoids (C20), respectively. Condensation of these building blocks gives rise to the precursors of sterols (C30) and carotenoids (C40). The MEP/DOXP pathway is absent in higher animals and fungi, but in green plants the MEP/DOXP and mevalonate pathways co-exist in separate cellular compartments. The MEP/DOXP pathway, operating in the plastids, is responsible for the formation of essential oil monoterpenes and linalyl acetate, some sesquiterpenes, diterpenes, and carotenoids and phytol. The mevalonate pathway, operating in the cytosol, gives rise to triterpenes, sterols, and most sesquiterpenes.

C5 isoprenoid biosynthesis, non-mevalonate pathway (module M00096, complete in this genome)
1. D-Glyceraldehyde 3-phosphate + Pyruvate <=> 1-Deoxy-D-xylulose 5-phosphate. Pyruvate + D-Glyceraldehyde 3-phosphate <=> 1-Deoxy-D-xylulose 5-phosphate + CO2 (R05636, EC 2.2.1.7). Catalysed by 1-deoxy-D-xylulose-5-phosphate synthase: 103697243, 103708798, 103710963, 103722251, 120112838.
2. 1-Deoxy-D-xylulose 5-phosphate => 2-C-Methyl-D-erythritol 4-phosphate. 2-C-Methyl-D-erythritol 4-phosphate + NADP+ <=> 1-Deoxy-D-xylulose 5-phosphate + NADPH + H+ (R05688, EC 1.1.1.267). Catalysed by 1-deoxy-D-xylulose-5-phosphate reductoisomerase: 103701988, 103705855, 120113311.
3. 2-C-Methyl-D-erythritol 4-phosphate => 4-(Cytidine 5'-diphospho)-2-C-methyl-D-erythritol. 2-C-Methyl-D-erythritol 4-phosphate + CTP <=> 4-(Cytidine 5'-diphospho)-2-C-methyl-D-erythritol + Diphosphate (R05633, EC 2.7.7.60). Catalysed by 2-C-methyl-D-erythritol 4-phosphate cytidylyltransferase: ISPD (103706740).
4. 4-(Cytidine 5'-diphospho)-2-C-methyl-D-erythritol => 2-Phospho-4-(cytidine 5'-diphospho)-2-C-methyl-D-erythritol. 4-(Cytidine 5'-diphospho)-2-C-methyl-D-erythritol + ATP <=> 2-Phospho-4-(cytidine 5'-diphospho)-2-C-methyl-D-erythritol + ADP (R05634, EC 2.7.1.148). Catalysed by 4-diphosphocytidyl-2-C-methyl-D-erythritol kinase: CDPMEK (103706289).
5. 2-Phospho-4-(cytidine 5'-diphospho)-2-C-methyl-D-erythritol => 2-C-Methyl-D-erythritol 2,4-cyclodiphosphate. 2-Phospho-4-(cytidine 5'-diphospho)-2-C-methyl-D-erythritol <=> 2-C-Methyl-D-erythritol 2,4-cyclodiphosphate + CMP (R05637, EC 4.6.1.12). Catalysed by 2-C-methyl-D-erythritol 2,4-cyclodiphosphate synthase: 103715821, 103718484, 120107193.
6. 2-C-Methyl-D-erythritol 2,4-cyclodiphosphate => 1-Hydroxy-2-methyl-2-butenyl 4-diphosphate. 2-C-Methyl-D-erythritol 2,4-cyclodiphosphate + 2 Reduced ferredoxin <=> 1-Hydroxy-2-methyl-2-butenyl 4-diphosphate + H2O + 2 Oxidized ferredoxin (R08689, EC 1.17.7.1). Catalysed by (E)-4-hydroxy-3-methylbut-2-enyl-diphosphate synthase: HDS (103719733). Alternatively: 1-Hydroxy-2-methyl-2-butenyl 4-diphosphate + H2O + Oxidized flavodoxin <=> 2-C-Methyl-D-erythritol 2,4-cyclodiphosphate + Reduced flavodoxin (R10859, EC 1.17.7.3). Catalysed by (E)-4-hydroxy-3-methylbut-2-enyl-diphosphate synthase: HDS.
7. 1-Hydroxy-2-methyl-2-butenyl 4-diphosphate => Isopentenyl diphosphate. 1-Hydroxy-2-methyl-2-butenyl 4-diphosphate + 2 Reduced ferredoxin + 2 H+ <=> Isopentenyl diphosphate + 2 Oxidized ferredoxin + H2O (R05884, EC 1.17.7.4). Catalysed by 4-hydroxy-3-methylbut-2-en-1-yl diphosphate reductase: 103707496, 103713886.
8. Isopentenyl diphosphate <=> Dimethylallyl diphosphate (R01123, EC 5.3.3.2). Catalysed by isopentenyl-diphosphate Delta-isomerase: 103696624, 103705690.

C5 isoprenoid biosynthesis, mevalonate pathway (module M00095, complete in this genome)
1. Acetyl-CoA <=> Acetoacetyl-CoA. 2 Acetyl-CoA <=> CoA + Acetoacetyl-CoA (R00238, EC 2.3.1.9). Catalysed by acetyl-CoA C-acetyltransferase: 103701964, 103722484.
2. Acetoacetyl-CoA + Acetyl-CoA => (S)-3-Hydroxy-3-methylglutaryl-CoA. (S)-3-Hydroxy-3-methylglutaryl-CoA + CoA <=> Acetyl-CoA + H2O + Acetoacetyl-CoA (R01978, EC 2.3.3.10). Catalysed by hydroxymethylglutaryl-CoA synthase: 103697677, 103721380.
3. (S)-3-Hydroxy-3-methylglutaryl-CoA => (R)-Mevalonate. (R)-Mevalonate + CoA + 2 NADP+ <=> (S)-3-Hydroxy-3-methylglutaryl-CoA + 2 NADPH + 2 H+ (R02082, EC 1.1.1.34). Catalysed by hydroxymethylglutaryl-CoA reductase (NADPH): 103698006, 103702268, 103711741, 103713865.
4. (R)-Mevalonate => (R)-5-Phosphomevalonate. ATP + (R)-Mevalonate <=> ADP + (R)-5-Phosphomevalonate (R02245, EC 2.7.1.36). Catalysed by mevalonate kinase: MK (103708015).
5. (R)-5-Phosphomevalonate => (R)-5-Diphosphomevalonate. ATP + (R)-5-Phosphomevalonate <=> ADP + (R)-5-Diphosphomevalonate (R03245, EC 2.7.4.2). Catalysed by phosphomevalonate kinase: 103706244.
6. (R)-5-Diphosphomevalonate => Isopentenyl diphosphate. ATP + (R)-5-Diphosphomevalonate <=> ADP + Orthophosphate + Isopentenyl diphosphate + CO2 (R01121, EC 4.1.1.33). Catalysed by diphosphomevalonate decarboxylase: 103705932.
7. Isopentenyl diphosphate <=> Dimethylallyl diphosphate. Reaction R01123 (103696624, 103705690), as in step 8 of module M00096.

C10-C20 isoprenoid biosynthesis, bacteria (module M00364, complete in this genome)
1. Dimethylallyl diphosphate + Isopentenyl diphosphate => Geranyl diphosphate. Dimethylallyl diphosphate + Isopentenyl diphosphate <=> Diphosphate + Geranyl diphosphate (R01658, EC 2.5.1.1). Catalysed by farnesyl diphosphate synthase: 103708154, 103709296; geranylgeranyl diphosphate synthase, type II: 103698354, 103704346, GGR (103723798); geranyl diphosphate synthase: 103703684, 103705621.
2. Geranyl diphosphate + Isopentenyl diphosphate => trans,trans-Farnesyl diphosphate. Geranyl diphosphate + Isopentenyl diphosphate <=> Diphosphate + trans,trans-Farnesyl diphosphate (R02003, EC 2.5.1.10). Catalysed by farnesyl diphosphate synthase: 103708154, 103709296; geranylgeranyl diphosphate synthase, type II: 103698354, 103704346, GGR.
3. trans,trans-Farnesyl diphosphate + Isopentenyl diphosphate => Geranylgeranyl diphosphate. trans,trans-Farnesyl diphosphate + Isopentenyl diphosphate <=> Diphosphate + Geranylgeranyl diphosphate (R02061, EC 2.5.1.29). Catalysed by geranylgeranyl diphosphate synthase, type II: 103698354, 103704346, GGR.

Further reactions
* Isopentenyl phosphate => Isopentenyl diphosphate. ATP + Isopentenyl phosphate <=> ADP + Isopentenyl diphosphate (R10093, EC 2.7.4.26). Catalysed by isopentenyl phosphate kinase: 103700858.
* Dimethylallyl diphosphate => Isoprene. Dimethylallyl diphosphate <=> Isoprene + Diphosphate (R08199, EC 4.2.3.27). Catalysed by isoprene synthase: 103698991, 103699093, 103699243, 103704724.
* 1-Hydroxy-2-methyl-2-butenyl 4-diphosphate => Dimethylallyl diphosphate. Dimethylallyl diphosphate + 2 Oxidized ferredoxin + H2O <=> 1-Hydroxy-2-methyl-2-butenyl 4-diphosphate + 2 Reduced ferredoxin + 2 H+ (R08210, EC 1.17.7.4). Catalysed by 4-hydroxy-3-methylbut-2-en-1-yl diphosphate reductase: 103707496, 103713886.
* Geranyl diphosphate => all-trans-Nonaprenyl diphosphate. Geranyl diphosphate + 7 Isopentenyl diphosphate <=> all-trans-Nonaprenyl diphosphate + 7 Diphosphate (R09250, EC 2.5.1.84). Catalysed by all-trans-nonaprenyl-diphosphate synthase: 103712684.
* trans,trans-Farnesyl diphosphate => ditrans,polycis-Polyprenyl diphosphate. trans,trans-Farnesyl diphosphate + n Isopentenyl diphosphate <=> ditrans,polycis-Polyprenyl diphosphate + n Diphosphate (R05556, EC 2.5.1.87). Catalysed by ditrans,polycis-polyprenyl diphosphate synthase: 103696730, 103697150, 103709192, 103711167, LEW1 (103714913), 103720169, 120107091.
* (2E,6E)-Farnesol => trans,trans-Farnesyl phosphate. (2E,6E)-Farnesol + CTP <=> trans,trans-Farnesyl phosphate + CDP (R09849, EC 2.7.1.216). Catalysed by farnesol kinase: 103718108, 103722776.
* trans,trans-Farnesyl diphosphate => S-Farnesyl protein. trans,trans-Farnesyl diphosphate + Protein-cysteine <=> S-Farnesyl protein + Diphosphate (R09844, EC 2.5.1.58). Catalysed by protein farnesyltransferase subunit beta: ERA1 (103715282); protein farnesyltransferase/geranylgeranyltransferase type-1 subunit alpha: FTA (103722105), 120106532.
* S-Farnesyl protein => Protein C-terminal S-farnesyl-L-cysteine. S-Farnesyl protein + H2O <=> Protein C-terminal S-farnesyl-L-cysteine + Peptide (R09845, EC 3.4.24.84). Catalysed by STE24 endopeptidase: 103718488, 103721620; intramembrane prenyl-peptidase: FACE2 (103706002).
* Protein C-terminal S-farnesyl-L-cysteine => Protein C-terminal S-farnesyl-L-cysteine methyl ester. S-Adenosyl-L-methionine + Protein C-terminal S-farnesyl-L-cysteine <=> S-Adenosyl-L-homocysteine + Protein C-terminal S-farnesyl-L-cysteine methyl ester (R04496, EC 2.1.1.100). Catalysed by protein-S-isoprenylcysteine O-methyltransferase: 103707074, 103718044, 120107658.
* Protein C-terminal S-farnesyl-L-cysteine methyl ester => Protein C-terminal S-farnesyl-L-cysteine. Protein C-terminal S-farnesyl-L-cysteine + Methanol <=> Protein C-terminal S-farnesyl-L-cysteine methyl ester + H2O (R09846, EC 3.1.1.-). Catalysed by prenylcysteine alpha-carboxyl methylesterase: 103701955, 103715946.
* Farnesylcysteine => 2-trans,6-trans-Farnesal. Farnesylcysteine + Oxygen + H2O <=> 2-trans,6-trans-Farnesal + L-Cysteine + Hydrogen peroxide (R09562, EC 1.8.3.5, 1.8.3.6). Catalysed by prenylcysteine oxidase / farnesylcysteine lyase: FCLY (103702607).
* (2E,6E)-Farnesol <=> 2-trans,6-trans-Farnesal. (2E,6E)-Farnesol + NAD+ <=> 2-trans,6-trans-Farnesal + NADH + H+ (R10412, EC 1.1.1.354). Catalysed by NAD+-dependent farnesol dehydrogenase: FLDH (103701809).
* Geranylgeranyl diphosphate => Phytyl diphosphate. Geranylgeranyl diphosphate + 3 H+ + 3 NADPH <=> Phytyl diphosphate + 3 NADP+ (R02063, EC 1.3.1.83). Catalysed by geranylgeranyl diphosphate/geranylgeranyl-bacteriochlorophyllide a reductase: 103716420, 103718980.
* Geranylgeranyl diphosphate => all-trans-Nonaprenyl diphosphate. Geranylgeranyl diphosphate + 5 Isopentenyl diphosphate <=> all-trans-Nonaprenyl diphosphate + 5 Diphosphate (R09251, EC 2.5.1.85). Catalysed by all-trans-nonaprenyl-diphosphate synthase: 103712684.

Compounds on the reference map, across all species
Pyruvate; Acetyl-CoA; D-Glyceraldehyde 3-phosphate; Isopentenyl diphosphate; Dimethylallyl diphosphate; Acetoacetyl-CoA; Geranyl diphosphate; Geranylgeranyl diphosphate; (S)-3-Hydroxy-3-methylglutaryl-CoA; (R)-Mevalonate; trans,trans-Farnesyl diphosphate; (R)-5-Phosphomevalonate; (2E,6E)-Farnesol; (R)-5-Diphosphomevalonate; all-trans-Hexaprenyl diphosphate; cis-1,4-Polyisoprene; 2-trans,6-trans-Farnesal; all-trans-Nonaprenyl diphosphate; all-trans-Octaprenyl diphosphate; all-trans-Heptaprenyl diphosphate; all-trans-Pentaprenyl diphosphate; Protein C-terminal S-farnesyl-L-cysteine; di-trans,poly-cis-Undecaprenyl diphosphate; Protein C-terminal S-farnesyl-L-cysteine methyl ester; Phytyl diphosphate; ditrans,polycis-Polyprenyl diphosphate; Polyprenol; 2-C-Methyl-D-erythritol 4-phosphate; 4-(Cytidine 5'-diphospho)-2-C-methyl-D-erythritol; 2-Phospho-4-(cytidine 5'-diphospho)-2-C-methyl-D-erythritol; 1-Deoxy-D-xylulose 5-phosphate; 2-C-Methyl-D-erythritol 2,4-cyclodiphosphate; 1-Hydroxy-2-methyl-2-butenyl 4-diphosphate; Isoprene; 2-cis,6-trans-Farnesyl diphosphate; all-trans-Decaprenyl diphosphate; trans,octacis-Decaprenyl diphosphate; Farnesylcysteine; 2-cis,6-cis-Farnesyl diphosphate; tritrans,heptacis-Undecaprenyl diphosphate; trans,polycis-Polyprenyl diphosphate; S-Farnesyl protein; trans,trans-Farnesyl phosphate; Isopentenyl phosphate; (R)-Mevalonate 3-phosphate; (R)-Mevalonate 3,5-bisphosphate; trans-Anhydromevalonate 5-phosphate

Modules complete in this genome
* C10-C20 isoprenoid biosynthesis, bacteria (M00364)
* C10-C20 isoprenoid biosynthesis, plants (M00366)
* C5 isoprenoid biosynthesis, mevalonate pathway (M00095)
* C5 isoprenoid biosynthesis, non-mevalonate pathway (M00096)

Related pathways
* Glycolysis / Gluconeogenesis; Steroid biosynthesis; Ubiquinone and other terpenoid-quinone biosynthesis; Cysteine and methionine metabolism; N-Glycan biosynthesis; Monoterpenoid biosynthesis; Diterpenoid biosynthesis; Carotenoid biosynthesis; Zeatin biosynthesis; Sesquiterpenoid and triterpenoid biosynthesis
